One subsystem of AGORA2 Natranaerovirga pectinivora DSM 24629, a genome-scale metabolic model of Natranaerovirga pectinivora DSM 24629, version 2.01: 10 reactions and 11 genes.
Reactions are grouped by the subsystem they have in other AGORA2 strains.

reaction | equation | compartment | EC | gene rule | PMID
L-arabinitol:NADP oxidoreductase | L-arabinitol + NADP+ ⇌ L-arabinose + H+ + NADPH | cytoplasm | 1.1.1.21 | Natranaerovirga_pectinivora_DSM_24629__.RAST.CDS.2865 or Natranaerovirga_pectinivora_DSM_24629__.RAST.CDS.338 | -
altronate hydrolase | D-Altronate → 2-Dehydro-3-deoxy-D-gluconate + H2O | cytoplasm | 4.2.1.7 | Natranaerovirga_pectinivora_DSM_24629__.RAST.CDS.2317 or Natranaerovirga_pectinivora_DSM_24629__.RAST.CDS.2316 | -
2-dehydro-3-deoxygluconokinase | 2-Dehydro-3-deoxy-D-gluconate + ATP → 2-Dehydro-3-deoxy-D-gluconate 6-phosphate + ADP + H+ | cytoplasm | 2.7.1.178, 2.7.1.45 | Natranaerovirga_pectinivora_DSM_24629__.RAST.CDS.2320 or Natranaerovirga_pectinivora_DSM_24629__.RAST.CDS.2312 | -
glucuronate isomerase (D-glucuronate) | D-glucuronate ⇌ D-Fructuronate | cytoplasm | 5.3.1.12 | Natranaerovirga_pectinivora_DSM_24629__.RAST.CDS.2313 | -
Mannonate oxidoreductase | D-Mannonate + NAD+ ⇌ D-Fructuronate + H+ + NADH | cytoplasm | 1.1.1.57 | Natranaerovirga_pectinivora_DSM_24629__.RAST.CDS.1230 | -
glucuronate isomerase (D-galacturonate) | D-Galacturonate ⇌ D-Tagaturonate | cytoplasm | 5.3.1.12 | Natranaerovirga_pectinivora_DSM_24629__.RAST.CDS.2313 | -
tagaturonate reductase | D-Altronate + NAD+ ⇌ H+ + NADH + D-Tagaturonate | cytoplasm | 1.1.1.58 | Natranaerovirga_pectinivora_DSM_24629__.RAST.CDS.2318 | -
D-mannonate hydrolyase | D-Mannonate → 2-Dehydro-3-deoxy-D-gluconate + H2O | cytoplasm | 4.2.1.8 | Natranaerovirga_pectinivora_DSM_24629__.RAST.CDS.1231 | -
3-Dehydro-L-gulonate:NAD+ 2-oxidoreductase | 3-dehydro-L-gulonate + NADP+ ⇌ (4R,5S)-4,5,6-trihydroxy-2,3-dioxohexanoate + H+ + NADPH | cytoplasm | 1.1.1.130 | Natranaerovirga_pectinivora_DSM_24629__.RAST.CDS.1276 | -
2,3 dioxo-L-gulonate reductase | (4R,5S)-4,5,6-trihydroxy-2,3-dioxohexanoate + H+ + NADH → 3-dehydro-L-gulonate + NAD+ | cytoplasm | 1.1.1.- | Natranaerovirga_pectinivora_DSM_24629__.RAST.CDS.1276 | -

Subsystem: Pentose and glucuronate interconversions